Organism: Dyella dinghuensis. Proteins placed by automatic annotation (unreviewed entries).

Member: phosphoenolpyruvate carboxykinase (GTP) (EC 4.1.1.32). Genes: pckG (EKH79_09395, A0A3S0S3V9)
  oxaloacetate + GTP = phosphoenolpyruvate + GDP + CO2 [RHEA:10388]
Member: pyruvate, water dikinase (EC 2.7.9.2). Genes: EKH79_05355 (A0A3S0WQL3)
  pyruvate + ATP + H2O = phosphoenolpyruvate + AMP + phosphate + 2 H(+) [RHEA:11364]
Member: glucose-6-phosphate isomerase (EC 5.3.1.9). Genes: pgi (EKH79_11710, A0A3S0RDD3)
  alpha-D-glucose 6-phosphate = beta-D-fructose 6-phosphate [RHEA:11816]
Member: triose-phosphate isomerase (EC 5.3.1.1). Genes: tpiA (EKH79_04800, A0A3S0RFD7)
  D-glyceraldehyde 3-phosphate = dihydroxyacetone phosphate [RHEA:18585]

Pathway: gluconeogenesis (carbohydrate biosynthesis) in Dyella dinghuensis.
